EMBL GEMs Massiliomicrobiota timonensis SN16: Valine, leucine and isoleucine degradation
Organism: Massiliomicrobiota timonensis SN16
4 reactions and 1 gene.
The model file names no subsystems; reactions are grouped by the subsystem or pathway that their identifiers have in BiGG, VMH, KEGG or MetaCyc, so a group may be only a fragment of its pathway.

reaction | equation | compartment | EC | gene rule | PMID
ECOAH12: 3-hydroxyacyl-CoA dehydratase (3-hydroxyisobutyryl-CoA) (mitochondria) | H2O + 2-Methylprop-2-enoyl-CoA => (S)-3-Hydroxyisobutyryl-CoA | cytosol | 4.2.1.17 | - | -
ECOAH9ir: 2 Methylprop 2 enoyl CoA  2 Methylbut 2 enoyl CoA | H2O + Trans-2-Methylbut-2-enoyl-CoA <=> (S)-3-Hydroxy-2-methylbutyryl-CoA | cytosol | 4.2.1.17 | - | -
HACD9: 3 hydroxyacyl CoA dehydrogenase  2 Methylacetoacetyl CoA | NAD+ + (S)-3-Hydroxy-2-methylbutyryl-CoA <=> H+ + NADH + 2-Methyl-3-acetoacetyl-CoA | cytosol | 1.1.1.35 | - | -
MACCOAT: 2-Methylacetyl-CoA thiolase | CoA + 2-Methyl-3-acetoacetyl-CoA => Acetyl-CoA + Propanoyl-CoA | cytosol | 2.3.1.9 | WP_072471914.1 | -